Carbohydrate-active enzymes of one genome, by CAZy family (locus or protein name [GenBank protein]).
Glycoside Hydrolases (GH) in 23 proteins; GlycosylTransferases (GT) in 90 proteins; Carbohydrate Esterases (CE) in 2 proteins; Carbohydrate-Binding Modules (CBM) in 8 proteins

GH3 (1): myaer102_44090 [BBH41787.1]
GH12 (1): myaer102_42990 (fragment) [BBH41681.1]
GH13 (1): myaer102_27110 (fragment) [BBH40159.1]
GH19 (1): myaer102_03030 [BBH37842.1]
GH23 (1): myaer102_06810 [BBH38194.1]
GH24 (2): myaer102_27210 [BBH40169.1]; myaer102_32360 [BBH40662.1]
GH38 (1): myaer102_11510 [BBH38647.1]
GH57 (3): myaer102_51090 [BBH42457.1]; myaer102_32970 [BBH40717.1]; myaer102_32910 [BBH40711.1]
GH73 (2): myaer102_38300 [BBH41227.1]; myaer102_11670 [BBH38663.1]
GH75 (1): myaer102_11660 [BBH38662.1]
GH77 (1): myaer102_26690 [BBH40120.1]
GH88 (1): myaer102_23740 [BBH39830.1]
GH102 (1): myaer102_48820 [BBH42238.1]
GH116 (1): myaer102_42840 [BBH41666.1]
GH133 (1): myaer102_39010 [BBH41298.1]
GT1 (3): myaer102_40090 [BBH41397.1]; myaer102_15800 (fragment) [BBH39056.1]; myaer102_15810 (CpsF) (fragment) [BBH39057.1]
GT2 (30): myaer102_38240 [BBH41221.1]; myaer102_33010 [BBH40721.1]; myaer102_43450 [BBH41723.1]; myaer102_36200 [BBH41031.1]; myaer102_31710 [BBH40601.1]; myaer102_40770 [BBH41462.1]; myaer102_30830 [BBH40518.1]; myaer102_38170 [BBH41216.1]; myaer102_45110 [BBH41879.1]; myaer102_53200 [BBH42660.1]; myaer102_27630 [BBH40211.1]; myaer102_45250 [BBH41893.1]; myaer102_19630 [BBH39431.1]; myaer102_15750 [BBH39051.1]; myaer102_08940 [BBH38396.1]; myaer102_22460 [BBH39704.1]; myaer102_26150 (fragment) [BBH40069.1]; myaer102_07990 [BBH38309.1]; myaer102_15770 [BBH39053.1]; myaer102_08780 [BBH38380.1]; myaer102_05430 [BBH38061.1]; myaer102_16390 [BBH39114.1]; myaer102_16490 [BBH39123.1]; myaer102_06720 [BBH38185.1]; myaer102_16460 [BBH39121.1]; myaer102_14800 [BBH38964.1]; myaer102_22420 [BBH39700.1]; myaer102_20080 [BBH39476.1]; myaer102_16300 [BBH39105.1]; myaer102_16960 [BBH39169.1]
GT2+GTnc (1): myaer102_25950 [BBH40049.1]
GT4 (24): myaer102_52300 [BBH42571.1]; myaer102_49010 [BBH42257.1]; myaer102_27940 [BBH40242.1]; myaer102_38210 [BBH41218.1]; myaer102_51070 [BBH42455.1]; myaer102_27950 [BBH40243.1]; myaer102_49020 [BBH42258.1]; myaer102_53790 [BBH42716.1]; myaer102_31740 [BBH40604.1]; myaer102_41680 (SqdX) [BBH41553.1]; myaer102_31440 [BBH40578.1]; myaer102_31370 [BBH40571.1]; myaer102_51870 [BBH42531.1]; myaer102_01180 [BBH37659.1]; myaer102_00210 [BBH37565.1]; myaer102_01170 [BBH37658.1]; myaer102_08100 [BBH38317.1]; myaer102_07940 [BBH38304.1]; myaer102_22470 [BBH39705.1]; myaer102_19010 [BBH39369.1]; myaer102_15730 [BBH39049.1]; myaer102_11450 [BBH38641.1]; myaer102_11190 [BBH38615.1]; myaer102_15790 [BBH39055.1]
GT5 (2): myaer102_40970 (Glga_2) [BBH41482.1]; myaer102_19990 (Glga_1) [BBH39467.1]
GT9 (1): myaer102_47110 [BBH42072.1]
GT19 (1): myaer102_13750 [BBH38859.1]
GT22 (1): myaer102_16430 [BBH39118.1]
GT23 (1): myaer102_11270 [BBH38623.1]
GT26 (1): myaer102_01230 [BBH37664.1]
GT28 (1): myaer102_54510 (MurG) [BBH42783.1]
GT35 (2): myaer102_53280 [BBH42666.1]; myaer102_39580 [BBH41350.1]
GT39 (1): myaer102_01320 [BBH37673.1]
GT41 (6): myaer102_42340 [BBH41616.1]; myaer102_28920 [BBH40336.1]; myaer102_42310 [BBH41613.1]; myaer102_32460 [BBH40672.1]; myaer102_49330 [BBH42289.1]; myaer102_42320 [BBH41614.1]
GT51 (3): myaer102_47600 [BBH42118.1]; myaer102_21500 [BBH39612.1]; myaer102_13830 [BBH38867.1]
GT119 (2): myaer102_01140 (RodA) [BBH37655.1]; myaer102_50370 (FtsW) [BBH42385.1]
GT121 (1): myaer102_11680 (IctB) [BBH38664.1]
GTnc (8): myaer102_41640 [BBH41549.1]; myaer102_44100 [BBH41788.1]; myaer102_27890 [BBH40237.1]; myaer102_37270 [BBH41133.1]; myaer102_03370 [BBH37875.1]; myaer102_07950 [BBH38305.1]; myaer102_19100 [BBH39378.1]; myaer102_18890 [BBH39357.1]
CE9 (1): myaer102_30420 (fragment) [BBH40481.1]
CE11 (1): myaer102_13920 [BBH38876.1]
CBM13 (2): myaer102_43260 [BBH41704.1]; myaer102_51150 (fragment) [BBH42463.1]
CBM48+GH13 (3): myaer102_52620 [BBH42603.1]; myaer102_10310 [BBH38530.1]; myaer102_26630 (GlgB) [BBH40114.1]
CBM50 (1): myaer102_19080 [BBH39376.1]
CBM50+CBM50 (1): myaer102_01740 [BBH37715.1]
CBM50+GH23 (1): myaer102_38320 (fragment) [BBH41229.1]

Together, these records describe Microcystis viridis NIES-102.